Lysine degradation - Uruburuella testudinis
KEGG pathway ute00310
Organism: Uruburuella testudinis (Prokaryotes > Bacteria > Betaproteobacteria > Uruburuella)
The steps and any description are KEGG's general ones. This genome's genes are matched to them by orthology.
Only part of this genome's gene assignments is listed here.
Class: Metabolism > Amino acid metabolism

Reactions:
5-Oxopentanoate <=> Glutarate. 5-Oxopentanoate + NAD+ + H2O <=> Glutarate + NADH + H+ (R02401, EC 1.2.1.20). Catalysed by succinate-semialdehyde dehydrogenase / glutarate-semialdehyde dehydrogenase: LVJ83_10950.
Acetoacetyl-CoA => Acetyl-CoA. 2 Acetyl-CoA <=> CoA + Acetoacetyl-CoA (R00238, EC 2.3.1.9). Catalysed by acetyl-CoA C-acetyltransferase: LVJ83_09015.
L-Lysine <=> D-Lysine (R00460, EC 5.1.1.10). Catalysed by amino-acid racemase: LVJ83_11190; amino-acid racemase: alr (LVJ83_00165).
Delta1-Piperideine-2-carboxylate => L-Pipecolate. L-Pipecolate + NADP+ <=> Delta1-Piperideine-2-carboxylate + NADPH + H+ (R02203, EC 1.5.1.21). Catalysed by delta1-piperideine-2-carboxylate reductase: LVJ83_03150.
[Dihydrolipoyllysine-residue succinyltransferase] S-glutaryldihydrolipoyllysine => Glutaryl-CoA. Glutaryl-CoA + Enzyme N6-(dihydrolipoyl)lysine <=> CoA + [Dihydrolipoyllysine-residue succinyltransferase] S-glutaryldihydrolipoyllysine (R02571, EC 2.3.1.61). Catalysed by 2-oxoglutarate dehydrogenase E2 component (dihydrolipoamide succinyltransferase): odhB (LVJ83_05140).
Enzyme N6-(dihydrolipoyl)lysine => Enzyme N6-(lipoyl)lysine. Enzyme N6-(dihydrolipoyl)lysine + NAD+ <=> Enzyme N6-(lipoyl)lysine + NADH + H+ (R07618, EC 1.8.1.4). Catalysed by dihydrolipoyl dehydrogenase: LVJ83_03805, lpdA (LVJ83_05150), lpdA (LVJ83_07760).
Cadaverine => 5-Aminopentanal. Cadaverine + 2-Oxoglutarate <=> 5-Aminopentanal + L-Glutamate (R12214, EC 2.6.1.82). Catalysed by putrescine aminotransferase: LVJ83_05975.
4-Trimethylammoniobutanal => 4-Trimethylammoniobutanoate. 4-Trimethylammoniobutanal + NAD+ + H2O <=> 4-Trimethylammoniobutanoate + NADH + H+ (R03283, EC 1.2.1.3). Catalysed by aldehyde dehydrogenase (NAD+): LVJ83_09560, LVJ83_10290.
